Organism: Oryza alta
Source: MapMan bin assignment (PLAZA 5.0)

Genes assigned to this bin (4):
GWHGAZTO081768, GWHGAZTO059200, GWHGAZTO006867, GWHGAZTO032725

MapMan bin: DNA damage response > homologous recombination repair (HR) > repair factor (MDC1)
Identifier: 14.3.5
Parent bin: DNA damage response > homologous recombination repair (HR)
